One subsystem of 2817477.3 (emmamglass/ProbioticsAndWomensHealth), a genome-scale metabolic model of Bacillus paramobilis: 9 reactions and 35 genes.
The model file names no subsystems; reactions are grouped by the subsystem or pathway that their identifiers have in BiGG, VMH, KEGG or MetaCyc, so a group may be only a fragment of its pathway.
The model names genes by KEGG entries, such as bwd:CT694_23480. These are probably homologs, not this organism's own genes.

reaction | equation | compartment | EC | gene rule | PMID
primary_alcohol:NAD+ oxidoreductase | 1-Alcohol + NAD ⇌ NADH + H+ + RCHO | cytosol | 1.1.1.1, 1.1.1.71 | bwd:CT694_23480 or bcef:BcrFT9_02038 or reh:H16_B1699 or bwd:CT694_18430 or bal:BACI_c34570 or bcz:BCE33L3221 or bby:CY96_16445 or bcz:BCE33L2838 or btk:BT9727_0165 or bwd:CT694_12030 or bcr:BCAH187_C0241 or bwd:CT694_11815 | -
Aldehyde:NAD+ oxidoreductase | H2O + NAD + RCHO ⇌ Fatty acid + NADH + 2 H+ | cytosol | 1.2.1.3, 1.2.1.5 | bwd:CT694_18905 or bcr:BCAH187_A3579 or bwd:CT694_15090 or sld:T261_0279 or bwd:CT694_06915 | -
Butanoyl-CoA:oxygen 2-oxidoreductase | FAD + Butyryl-CoA ⇌ FADH2 + Crotonyl-CoA | cytosol | 1.3.3.6, 1.3.8.1, 1.3.99.- | eat:EAT1b_0815 or bwd:CT694_28710 or btk:BT9727_2327 or gli:GLN3_09685 or boz:DBV39_08730 or ctc:CTC_01387 or btk:BT9727_2128 or ctet:BN906_02282 | -
Probable Enoyl-Coa Hydratase/Isomerase | H2O + Crotonyl-CoA ⇌ (S)-3-Hydroxybutyryl-CoA | cytosol | 4.2.1.-, 4.2.1.17, 4.2.1.55 | bson:S101395_02532 or bal:BACI_c29250 or bwd:CT694_24190 or dex:HWD60_13890 or bae:BATR1942_02830 | -
Long-Chain-3-Hydroxyacyl-Coa Dehydrogenase | NAD + (S)-3-Hydroxybutyryl-CoA ⇌ NADH + H+ + Acetoacetyl-CoA | cytosol | 1.1.1.211, 1.1.1.35 | bwd:CT694_26785 or cbw:RR42_s3042 | -
Acetyl-Coa C-Acyltransferase, Putative / 3-Ketoacyl-Coa Thiolase, Putative | 2 Acetyl-CoA ⇌ CoA + Acetoacetyl-CoA | cytosol | 2.3.1.9 | bwd:CT694_19280 or bwd:CT694_21650 or bwd:CT694_28725 | -
Lauroyl-CoA:(acceptor) 2,3-oxidoreductase | FADH2 + (2E)-Dodecenoyl-CoA → FAD + Lauroyl-CoA | cytosol | 1.3.3.6, 1.3.99.-, 1.3.99.13 | btk:BT9727_2327 or boz:DBV39_08730 or btk:BT9727_2128 | -
Octanoyl-CoA:oxygen 2-oxidoreductase | FADH2 + (2E)-Octenoyl-CoA → FAD + Octanoyl-CoA | cytosol | 1.3.3.6, 1.3.99.-, 1.3.99.13 | btk:BT9727_2327 or boz:DBV39_08730 or btk:BT9727_2128 | -
Decanoyl-CoA:(acceptor) 2,3-oxidoreductase | FADH2 + (2E)-Decenoyl-CoA → FAD + Decanoyl-CoA | cytosol | 1.3.3.6, 1.3.99.-, 1.3.99.13 | btk:BT9727_2327 or boz:DBV39_08730 or btk:BT9727_2128 | -

Genes: bwd:CT694_23480, bcef:BcrFT9_02038, reh:H16_B1699, bwd:CT694_18430, bal:BACI_c34570, bcz:BCE33L3221, bby:CY96_16445, bcz:BCE33L2838, btk:BT9727_0165, bwd:CT694_12030, bcr:BCAH187_C0241, bwd:CT694_11815, eat:EAT1b_0815, bwd:CT694_28710, btk:BT9727_2327, gli:GLN3_09685, boz:DBV39_08730, ctc:CTC_01387, btk:BT9727_2128, ctet:BN906_02282, bwd:CT694_19280, bwd:CT694_21650, bwd:CT694_28725, bwd:CT694_18905, bcr:BCAH187_A3579, bwd:CT694_15090, sld:T261_0279, bwd:CT694_06915, bson:S101395_02532, bal:BACI_c29250, bwd:CT694_24190, dex:HWD60_13890, bae:BATR1942_02830, bwd:CT694_26785, cbw:RR42_s3042

Subsystem: Fatty Acid Degradation